RNA biosynthesis > transcriptional regulation > Homeobox  transcription factor superfamily > transcription factor (KNOX)
Trochodendron aralioides, MapMan bin assignment (PLAZA 5.0)

Identifier: 15.5.3.4
Parent bin: RNA biosynthesis > transcriptional regulation > Homeobox  transcription factor superfamily

Genes assigned to this bin (18):
- TAR362G0303
- TAR374G1201
- TAR375G0440
- TAR376G0473
- TAR381G1392
- TAR383G0568
- TAR418G0004
- TAR614G0001
- TAR622G0700
- TAR624G0956
- TAR625G0821
- TAR626G0836
- TAR626G0978
- TAR628G1242
- TAR633G0095
- TAR633G2609
- TAR636G0657
- TAR636G2036
